Clusters of the STRING functional association network
Organism: Microstroma glucosiphilum
Each line gives the genes, then the name.

BCV69DRAFT_300586, BCV69DRAFT_314011, BCV69DRAFT_262887, BCV69DRAFT_315115, BCV69DRAFT_283595, BCV69DRAFT_282873, BCV69DRAFT_205103, BCV69DRAFT_282647, BCV69DRAFT_308286, BCV69DRAFT_313624, BCV69DRAFT_214164, BCV69DRAFT_298870, BCV69DRAFT_280898, BCV69DRAFT_281082, PFA4, BCV69DRAFT_279964 -> Mixed, incl. DHHC palmitoyltransferase, and Vacuole inheritance
BCV69DRAFT_262887, BCV69DRAFT_282873, BCV69DRAFT_205103, BCV69DRAFT_313624, BCV69DRAFT_280898, BCV69DRAFT_279964 -> Mixed, incl. N-terminal region of Chorein or VPS13, and Mannose type O-glycan biosynthesis
BCV69DRAFT_315115, BCV69DRAFT_283595, BCV69DRAFT_282647, BCV69DRAFT_298870, BCV69DRAFT_281082, PFA4 -> DHHC palmitoyltransferase, and Vacuole inheritance
BCV69DRAFT_45578, BCV69DRAFT_282908, BCV69DRAFT_309758, BCV69DRAFT_280148, BCV69DRAFT_279790 -> Mixed, incl. WH2 motif, and Galactose oxidase, central domain
BCV69DRAFT_85173, BCV69DRAFT_291252, BCV69DRAFT_76361, BCV69DRAFT_274742, BCV69DRAFT_288346, BCV69DRAFT_252090, BCV69DRAFT_284745, BCV69DRAFT_284339, BCV69DRAFT_261640, BCV69DRAFT_251806, BCV69DRAFT_278545, BCV69DRAFT_290718, BCV69DRAFT_64351, BCV69DRAFT_271667, BCV69DRAFT_283414, BCV69DRAFT_312828, BCV69DRAFT_191981, BCV69DRAFT_298273, BCV69DRAFT_287156, BCV69DRAFT_282238, BCV69DRAFT_248552, BCV69DRAFT_311881, BCV69DRAFT_277083, BCV69DRAFT_248541, BCV69DRAFT_158721, BCV69DRAFT_163006, BCV69DRAFT_283538, BCV69DRAFT_281501, BCV69DRAFT_246355, BCV69DRAFT_93284, BCV69DRAFT_211704, BCV69DRAFT_245794, BCV69DRAFT_280944, BCV69DRAFT_295838, BCV69DRAFT_280651, BCV69DRAFT_291716, BCV69DRAFT_279648, BCV69DRAFT_276736, BCV69DRAFT_279767, BCV69DRAFT_23899, BCV69DRAFT_302952, BCV69DRAFT_285987 -> Mixed, incl. Monobactam biosynthesis, and Peptide transport
BCV69DRAFT_85173, BCV69DRAFT_291252, BCV69DRAFT_76361, BCV69DRAFT_274742, BCV69DRAFT_288346, BCV69DRAFT_252090, BCV69DRAFT_284745, BCV69DRAFT_284339, BCV69DRAFT_261640, BCV69DRAFT_251806, BCV69DRAFT_278545, BCV69DRAFT_290718, BCV69DRAFT_64351, BCV69DRAFT_271667, BCV69DRAFT_283414, BCV69DRAFT_312828, BCV69DRAFT_191981, BCV69DRAFT_287156, BCV69DRAFT_248552, BCV69DRAFT_311881, BCV69DRAFT_277083, BCV69DRAFT_248541, BCV69DRAFT_158721, BCV69DRAFT_246355, BCV69DRAFT_93284, BCV69DRAFT_211704, BCV69DRAFT_245794, BCV69DRAFT_280944, BCV69DRAFT_295838, BCV69DRAFT_291716, BCV69DRAFT_279767, BCV69DRAFT_23899, BCV69DRAFT_302952 -> Mixed, incl. Monobactam biosynthesis, and Peptide transport
BCV69DRAFT_85173, BCV69DRAFT_291252, BCV69DRAFT_76361, BCV69DRAFT_274742, BCV69DRAFT_252090, BCV69DRAFT_261640, BCV69DRAFT_251806, BCV69DRAFT_290718, BCV69DRAFT_64351, BCV69DRAFT_271667, BCV69DRAFT_283414, BCV69DRAFT_312828, BCV69DRAFT_287156, BCV69DRAFT_248552, BCV69DRAFT_311881, BCV69DRAFT_158721, BCV69DRAFT_93284, BCV69DRAFT_211704, BCV69DRAFT_280944 -> Monobactam biosynthesis, and Thioester transport
BCV69DRAFT_85173, BCV69DRAFT_291252, BCV69DRAFT_252090, BCV69DRAFT_261640, BCV69DRAFT_251806, BCV69DRAFT_64351, BCV69DRAFT_271667, BCV69DRAFT_283414, BCV69DRAFT_312828, BCV69DRAFT_287156, BCV69DRAFT_311881, BCV69DRAFT_93284, BCV69DRAFT_280944 -> Monobactam biosynthesis, and Gluconeogenesis
BCV69DRAFT_261640, BCV69DRAFT_312828, BCV69DRAFT_311881, BCV69DRAFT_93284, BCV69DRAFT_280944 -> Monobactam biosynthesis, and Gluconeogenesis
BCV69DRAFT_85173, BCV69DRAFT_291252, BCV69DRAFT_252090, BCV69DRAFT_251806, BCV69DRAFT_283414 -> Monobactam biosynthesis
BCV69DRAFT_288346, BCV69DRAFT_278545, BCV69DRAFT_191981, BCV69DRAFT_277083, BCV69DRAFT_248541, BCV69DRAFT_246355, BCV69DRAFT_295838, BCV69DRAFT_279767, BCV69DRAFT_23899, BCV69DRAFT_302952 -> Tetrapeptide transporter, OPT1/isp4, and Nucleoside transport
BCV69DRAFT_191981, BCV69DRAFT_246355, BCV69DRAFT_295838, BCV69DRAFT_279767, BCV69DRAFT_23899 -> Peptide transport
BCV69DRAFT_298273, BCV69DRAFT_282238, BCV69DRAFT_163006, BCV69DRAFT_283538, BCV69DRAFT_281501, BCV69DRAFT_285987 -> Mixed, incl. Heme signaling, and MFS/sugar transport protein
BCV69DRAFT_288592, BCV69DRAFT_249758, BCV69DRAFT_277113, BCV69DRAFT_275996, BCV69DRAFT_166983 -> Mixed, incl. TRP, C-terminal, and Lactonase, 7-bladed beta propeller
BCV69DRAFT_86073, BCV69DRAFT_285709, BCV69DRAFT_284717, BCV69DRAFT_301872, BCV69DRAFT_252960, BCV69DRAFT_252194, BCV69DRAFT_284260, BCV69DRAFT_273685, BCV69DRAFT_288419, BCV69DRAFT_314713, BCV69DRAFT_283616, BCV69DRAFT_300205, BCV69DRAFT_258435, BCV69DRAFT_248713, BCV69DRAFT_262218, BCV69DRAFT_297477, BCV69DRAFT_135994, BCV69DRAFT_281254, BCV69DRAFT_247074, BCV69DRAFT_297665, BCV69DRAFT_99789, BCV69DRAFT_298845, BCV69DRAFT_295822, BCV69DRAFT_243290 -> Mixed, incl. CTLH, C-terminal LisH motif, and Yippee domain
BCV69DRAFT_86073, BCV69DRAFT_285709, BCV69DRAFT_284717, BCV69DRAFT_252960, BCV69DRAFT_252194, BCV69DRAFT_284260, BCV69DRAFT_273685, BCV69DRAFT_288419, BCV69DRAFT_283616, BCV69DRAFT_300205, BCV69DRAFT_258435, BCV69DRAFT_248713, BCV69DRAFT_262218, BCV69DRAFT_281254, BCV69DRAFT_247074, BCV69DRAFT_297665, BCV69DRAFT_99789, BCV69DRAFT_298845, BCV69DRAFT_243290 -> Mixed, incl. CTLH, C-terminal LisH motif, and Yippee domain
BCV69DRAFT_284717, BCV69DRAFT_252960, BCV69DRAFT_273685, BCV69DRAFT_288419, BCV69DRAFT_283616, BCV69DRAFT_258435, BCV69DRAFT_262218, BCV69DRAFT_281254, BCV69DRAFT_247074, BCV69DRAFT_298845, BCV69DRAFT_243290 -> CTLH, C-terminal LisH motif, and GID complex
BCV69DRAFT_284717, BCV69DRAFT_288419, BCV69DRAFT_258435, BCV69DRAFT_281254, BCV69DRAFT_243290 -> GID complex
